Pentose phosphate pathway in Bifidobacterium angulatum DSM 20098 = JCM 7096

Class: Carbohydrate degradation. Proteins placed by automatic annotation (unreviewed entries).

Sub-pathway: D-ribose 5-phosphate from D-ribulose 5-phosphate (non-oxidative stage)
Step 1 of 1: ribose-5-phosphate isomerase (EC 5.3.1.6). Genes: rpiA (BIFANG_03498, C4FGM3)
  aldehydo-D-ribose 5-phosphate = D-ribulose 5-phosphate [RHEA:14657]

Sub-pathway: D-glyceraldehyde 3-phosphate and beta-D-fructose 6-phosphate from D-ribose 5-phosphate and D-xylulose 5-phosphate (non-oxidative stage)
Step 2 of 3: transaldolase (EC 2.2.1.2). Genes: tal (BIFANG_02833, C4FEU2)
  D-sedoheptulose 7-phosphate + D-glyceraldehyde 3-phosphate = D-erythrose 4-phosphate + beta-D-fructose 6-phosphate [RHEA:17053]

Sub-pathway: D-ribulose 5-phosphate from D-glucose 6-phosphate (oxidative stage)
Step 1 of 3: glucose-6-phosphate dehydrogenase (NADP(+)) (EC 1.1.1.49); glucose-6-phosphate dehydrogenase [NAD(P)(+)] (EC 1.1.1.363). Genes: zwf (BIFANG_03002, C4FFA2)
  D-glucose 6-phosphate + NADP(+) = 6-phospho-D-glucono-1,5-lactone + NADPH + H(+) [RHEA:15841]
Step 2 of 3: 6-phosphogluconolactonase (EC 3.1.1.31). Genes: pgl (BIFANG_03004, C4FFA4)
  6-phospho-D-glucono-1,5-lactone + H2O = 6-phospho-D-gluconate + H(+) [RHEA:12556]
Step 3 of 3: phosphogluconate dehydrogenase (NADP(+)-dependent, decarboxylating) (EC 1.1.1.44). Genes: gnd (BIFANG_03015, C4FFB5)
  6-phospho-D-gluconate + NADP(+) = D-ribulose 5-phosphate + CO2 + NADPH [RHEA:10116]
